A KEGG organism pathway
Organism: Algoriphagus halophilus (Prokaryotes > Bacteria > Bacteroidota > Algoriphagus)
Genes are placed on KEGG's reference pathway by orthology. The organism may not use every step.
Only part of this genome's gene assignments is listed here.

## Reactions
- UDP-N-acetyl-3-(1-carboxyvinyl)-D-glucosamine => UDP-N-acetylmuramate. UDP-N-acetylmuramate + NAD+ <=> UDP-N-acetyl-3-(1-carboxyvinyl)-D-glucosamine + NADH + H+ (R03191, EC 1.3.1.98). Catalysed by UDP-N-acetylmuramate dehydrogenase: murB (V8V91_02760).
- UDP-N-acetylmuramate => UDP-N-acetylmuramoyl-L-alanine. ATP + UDP-N-acetylmuramate + L-Alanine <=> ADP + Orthophosphate + UDP-N-acetylmuramoyl-L-alanine (R03193, EC 6.3.2.8). Catalysed by UDP-N-acetylmuramate--alanine ligase: murC (V8V91_19150).
- MurAc(oyl-L-Ala-D-gamma-Glu-L-Lys-D-Ala-D-Ala)-diphospho-undecaprenol => Undecaprenyl-diphospho-N-acetylmuramoyl-(N-acetylglucosamine)-L-alanyl-gamma-D-glutamyl-L-lysyl-D-alanyl-D-alanine. MurAc(oyl-L-Ala-D-gamma-Glu-L-Lys-D-Ala-D-Ala)-diphospho-undecaprenol + UDP-N-acetyl-alpha-D-glucosamine <=> Undecaprenyl-diphospho-N-acetylmuramoyl-(N-acetylglucosamine)-L-alanyl-gamma-D-glutamyl-L-lysyl-D-alanyl-D-alanine + UDP (R05662, EC 2.4.1.227). Catalysed by UDP-N-acetylglucosamine--N-acetylmuramyl-(pentapeptide) pyrophosphoryl-undecaprenol N-acetylglucosamine transferase: murG (V8V91_19145).
- Undecaprenyl-diphospho-N-acetylmuramoyl-L-alanyl-D-glutamyl-meso-2,6-diaminopimeloyl-D-alanyl-D-alanine => Undecaprenyl-diphospho-N-acetylmuramoyl-(N-acetylglucosamine)-L-alanyl-D-glutamyl-meso-2,6-diaminopimeloyl-D-alanyl-D-alanine. Undecaprenyl-diphospho-N-acetylmuramoyl-L-alanyl-D-glutamyl-meso-2,6-diaminopimeloyl-D-alanyl-D-alanine + UDP-N-acetyl-alpha-D-glucosamine <=> Undecaprenyl-diphospho-N-acetylmuramoyl-(N-acetylglucosamine)-L-alanyl-D-glutamyl-meso-2,6-diaminopimeloyl-D-alanyl-D-alanine + UDP (R05032, EC 2.4.1.227). Catalysed by UDP-N-acetylglucosamine--N-acetylmuramyl-(pentapeptide) pyrophosphoryl-undecaprenol N-acetylglucosamine transferase: murG.
- UDP-N-acetyl-3-(1-carboxyvinyl)-D-glucosamine => UDP-N-acetylmuramate. UDP-N-acetylmuramate + NADP+ <=> UDP-N-acetyl-3-(1-carboxyvinyl)-D-glucosamine + NADPH + H+ (R03192, EC 1.3.1.98). Catalysed by UDP-N-acetylmuramate dehydrogenase: murB.

## Other genes on the map
- mtgA (V8V91_15565): peptidoglycan glycosyltransferase [K03814; EC 2.4.99.28]
- V8V91_18570: transglycosylase domain-containing protein [K05366; EC 2.4.99.28, 3.4.16.4]

This pathway is Peptidoglycan biosynthesis - Algoriphagus halophilus.
KEGG pathway ahap00550
Class: Metabolism > Glycan biosynthesis and metabolism
